Citrate cycle (TCA cycle) - Acidilobus sp. 7A
KEGG pathway acia00020
Organism: Acidilobus sp. 7A (Prokaryotes > Archaea > Thermoproteota > Acidilobus)
Derived from the reference map by orthology, which does not show that the pathway is active here.
Class: Metabolism > Carbohydrate metabolism

[Citrate cycle, first carbon oxidation, oxaloacetate => 2-oxoglutarate (module M00010, complete in this genome)]
1. Oxaloacetate + Acetyl-CoA <=> Citrate. Citrate + CoA <=> Acetyl-CoA + H2O + Oxaloacetate (R00351, EC 2.3.3.5). Catalysed by 2-methylcitrate synthase: SE86_05420.
2. Citrate <=> Isocitrate. Citrate <=> cis-Aconitate + H2O (R01325, EC 4.2.1.3). Catalysed by aconitate hydratase: SE86_00035. Then: Isocitrate <=> cis-Aconitate + H2O (R01900, EC 4.2.1.3). Catalysed by aconitate hydratase: SE86_00035. Alternatively: Citrate <=> Isocitrate (R01324, EC 4.2.1.3). Catalysed by aconitate hydratase: SE86_00035.
3. Isocitrate => 2-Oxoglutarate. Isocitrate + NADP+ <=> Oxalosuccinate + NADPH + H+ (R01899, EC 1.1.1.42). Catalysed by isocitrate dehydrogenase: SE86_05705. Then: Oxalosuccinate <=> 2-Oxoglutarate + CO2 (R00268, EC 1.1.1.42). Catalysed by isocitrate dehydrogenase: SE86_05705. Alternatively: Isocitrate + NADP+ <=> 2-Oxoglutarate + CO2 + NADPH + H+ (R00267, EC 1.1.1.42). Catalysed by isocitrate dehydrogenase: SE86_05705.

[Citrate cycle (TCA cycle, Krebs cycle) (module M00009, partly present)]
1. Acetyl-CoA + Oxaloacetate <=> Citrate. Reaction R00351 (SE86_05420), as in step 1 of module M00010.
2. Citrate <=> Isocitrate. Reaction R01325 (SE86_00035), as in step 2 of module M00010. Then: Reaction R01900 (SE86_00035), as in step 2 of module M00010. Alternatively: Reaction R01324 (SE86_00035), as in step 2 of module M00010.
3. Isocitrate => 2-Oxoglutarate. Reaction R01899 (SE86_05705), as in step 3 of module M00010. Then: Reaction R00268 (SE86_05705), as in step 3 of module M00010. Alternatively: Reaction R00267 (SE86_05705), as in step 3 of module M00010.
4. 2-Oxoglutarate + Enzyme N6-(lipoyl)lysine => [Dihydrolipoyllysine-residue succinyltransferase] S-succinyldihydrolipoyllysine. Reaction R00621 then R03316 or R01700. No gene is listed for this step.
5. [Dihydrolipoyllysine-residue succinyltransferase] S-succinyldihydrolipoyllysine <=> Succinyl-CoA + Enzyme N6-(dihydrolipoyl)lysine. Reaction R02570. No gene is listed for this step.
6. Enzyme N6-(dihydrolipoyl)lysine <=> Enzyme N6-(lipoyl)lysine. Enzyme N6-(dihydrolipoyl)lysine + NAD+ <=> Enzyme N6-(lipoyl)lysine + NADH + H+ (R07618, EC 1.8.1.4). Catalysed by dihydrolipoyl dehydrogenase: SE86_06450.
* Alternative to steps 4-5: 2-Oxoglutarate <=> Succinyl-CoA. 2 Reduced ferredoxin + Succinyl-CoA + CO2 + 2 H+ <=> 2 Oxidized ferredoxin + 2-Oxoglutarate + CoA (R01197, EC 1.2.7.11, 1.2.7.3). Catalysed by 2-oxoglutarate/2-oxoacid ferredoxin oxidoreductase subunit alpha: SE86_05405, SE86_07630; 2-oxoglutarate/2-oxoacid ferredoxin oxidoreductase subunit beta: SE86_05410, SE86_07635.
7. Succinyl-CoA <=> Succinate. ATP + Succinate + CoA <=> ADP + Orthophosphate + Succinyl-CoA (R00405, EC 6.2.1.5). Catalysed by succinyl-CoA synthetase alpha subunit: SE86_06500; succinyl-CoA synthetase beta subunit: sucC (SE86_06505).
8. Succinate <=> Fumarate. Quinone + Succinate <=> Hydroquinone + Fumarate (R02164, EC 1.3.5.1). Catalysed by succinate dehydrogenase flavoprotein subunit: SE86_03960; succinate dehydrogenase cytochrome b subunit: SE86_03955; succinate dehydrogenase membrane anchor subunit: SE86_03950.
9. Fumarate <=> (S)-Malate. (S)-Malate <=> Fumarate + H2O (R01082, EC 4.2.1.2). Catalysed by fumarate hydratase subunit beta: SE86_07555; fumarate hydratase, class II: SE86_04520.
10. (S)-Malate <=> Oxaloacetate. (S)-Malate + NAD+ <=> Oxaloacetate + NADH + H+ (R00342, EC 1.1.1.37). Catalysed by malate dehydrogenase: SE86_02240.

[Further reactions]
* Pyruvate <=> Acetyl-CoA. 2 Reduced ferredoxin + Acetyl-CoA + CO2 + 2 H+ <=> 2 Oxidized ferredoxin + Pyruvate + CoA (R01196, EC 1.2.7.1, 1.2.7.11). Catalysed by pyruvate ferredoxin oxidoreductase alpha subunit: SE86_01240, SE86_06405; pyruvate ferredoxin oxidoreductase beta subunit: SE86_06400, SE86_01245; pyruvate ferredoxin oxidoreductase delta subunit: SE86_01235, SE86_06410; pyruvate ferredoxin oxidoreductase gamma subunit: SE86_01230, SE86_06415; 2-oxoglutarate/2-oxoacid ferredoxin oxidoreductase subunit alpha: SE86_05405, SE86_07630; 2-oxoglutarate/2-oxoacid ferredoxin oxidoreductase subunit beta: SE86_05410, SE86_07635.

[Modules complete in this genome]
* Citrate cycle, first carbon oxidation, oxaloacetate => 2-oxoglutarate (M00010)
* Pyruvate oxidation, pyruvate => acetyl-CoA (M00307)
